RNA biosynthesis > transcriptional regulation > Homeobox  transcription factor superfamily > transcription factor (zf-HD)
Anthoceros agrestis, MapMan bin assignment (PLAZA 5.0)

Identifier: 15.5.3.12
Parent bin: RNA biosynthesis > transcriptional regulation > Homeobox  transcription factor superfamily

Genes assigned to this bin (1):
- AagrBONN_evm.TU.Sc2ySwM_228.1922
